CTP biosynthesis via salvage pathway in Lactiplantibacillus xiangfangensis

Class: Pyrimidine metabolism. Proteins placed by automatic annotation (unreviewed entries).

Sub-pathway: CTP from cytidine
Step 1 of 3: uridine/cytidine kinase (EC 2.7.1.48). Genes: udk (IV64_GL000457, A0A0R2M455)
  uridine + ATP = UMP + ADP + H(+) [RHEA:16825]
  cytidine + ATP = CMP + ADP + H(+) [RHEA:24674]
